Organism: Cucumis sativus
Source: MapMan bin assignment (MapMan store resource 536)

Ubiquitin conjugating component Pex4 (1):
csav3_2g031000

Ubiquitin ligase component Pex12 (1):
csav3_2g009880

Membrane anchor component Pex22 (2):
csav3_7g003770, csav3_2g035190

MapMan bin: Protein translocation > peroxisome > importomer translocation system > receptor monoubiquitination system
Identifier: 23.4.1.3
Parent bin: Protein translocation > peroxisome > importomer translocation system
Child terms with annotated genes: Protein translocation > peroxisome > importomer translocation system > receptor monoubiquitination system > ubiquitin conjugating component Pex4 (1); Protein translocation > peroxisome > importomer translocation system > receptor monoubiquitination system > ubiquitin ligase component Pex12 (1); Protein translocation > peroxisome > importomer translocation system > receptor monoubiquitination system > membrane anchor component Pex22 (2)
